CMP phosphorylation

Organism: Spirodela polyrhiza
Source: SpirodelaCyc enzyme list, placed on PMN pathways by enzyme name (computationally predicted pathway/genome database)

Reaction steps:
1. ATP + CMP <=> ADP + CDP (EC 2.7.4.14, 2.7.4.25; RXN-11832)
   enzyme: CMP kinase, encoded by SPIPO2G0044200, SPIPO1G0087800
2. ATP + CDP => ADP + CTP (EC 2.7.4.6; CDPKIN-RXN)
   no enzyme is linked to this step in the database

Genes (2): SPIPO2G0044200, SPIPO1G0087800

Identifier: PWY-7205
Pathway class: Pyrimidine Nucleotide Salvage
Part of: superpathway of pyrimidine ribonucleosides salvage
Linked pathways: CMP -> pyrimidine ribonucleosides salvage I
Evidence in the reference record: experimental
